Organism: Vibrio halioticoli NBRC 102217. Proteins placed by automatic annotation (unreviewed entries).

Sub-pathway: UDP-N-acetyl-alpha-D-glucosamine from N-acetyl-alpha-D-glucosamine 1-phosphate
Step 1 of 1: UDP-N-acetylglucosamine diphosphorylase (EC 2.7.7.23); glucosamine-1-phosphate N-acetyltransferase (EC 2.3.1.157). Genes: glmU (VHA01S_061_00310, V5FQJ6)
  N-acetyl-alpha-D-glucosamine 1-phosphate + UTP + H(+) = UDP-N-acetyl-alpha-D-glucosamine + diphosphate [RHEA:13509]
  alpha-D-glucosamine 1-phosphate + acetyl-CoA = N-acetyl-alpha-D-glucosamine 1-phosphate + CoA + H(+) [RHEA:13725]

Pathway: UDP-N-acetyl-alpha-D-glucosamine biosynthesis (nucleotide-sugar biosynthesis) in Vibrio halioticoli NBRC 102217.
